L-histidine biosynthesis in Halovivax asiaticus JCM 14624

Class: Amino-acid biosynthesis. Proteins placed by automatic annotation (unreviewed entries).

Sub-pathway: L-histidine from 5-phospho-alpha-D-ribose 1-diphosphate
Step 1 of 9: ATP phosphoribosyltransferase (EC 2.4.2.17). Genes: hisG (C479_07438, M0BLF0)
  1-(5-phospho-beta-D-ribosyl)-ATP + diphosphate = 5-phospho-alpha-D-ribose 1-diphosphate + ATP [RHEA:18473]
Step 2 of 9: phosphoribosyl-ATP diphosphatase (EC 3.6.1.31). Genes: hisE (C479_10720, M0BG59)
  1-(5-phospho-beta-D-ribosyl)-ATP + H2O = 1-(5-phospho-beta-D-ribosyl)-5'-AMP + diphosphate + H(+) [RHEA:22828]
Step 3 of 9: phosphoribosyl-AMP cyclohydrolase (EC 3.5.4.19). Genes: hisI (C479_08938, M0BJ93)
  1-(5-phospho-beta-D-ribosyl)-5'-AMP + H2O = 1-(5-phospho-beta-D-ribosyl)-5-[(5-phospho-beta-D-ribosylamino)methylideneamino]imidazole-4-carboxamide [RHEA:20049]
Step 4 of 9: 1-(5-phosphoribosyl)-5-[(5-phosphoribosylamino)methylideneamino]imidazole-4-carboxamide isomerase (EC 5.3.1.16). Genes: hisA (C479_08798, M0BK95)
  1-(5-phospho-beta-D-ribosyl)-5-[(5-phospho-beta-D-ribosylamino)methylideneamino]imidazole-4-carboxamide = 5-[(5-phospho-1-deoxy-D-ribulos-1-ylimino)methylamino]-1-(5-phospho-beta-D-ribosyl)imidazole-4-carboxamide [RHEA:15469]
Step 5 of 9: imidazole glycerol-phosphate synthase (EC 4.3.2.10). Genes: hisF (C479_01881, M0BRK7)
  5-[(5-phospho-1-deoxy-D-ribulos-1-ylimino)methylamino]-1-(5-phospho-beta-D-ribosyl)imidazole-4-carboxamide + L-glutamine = D-erythro-1-(imidazol-4-yl)glycerol 3-phosphate + 5-amino-1-(5-phospho-beta-D-ribosyl)imidazole-4-carboxamide + L-glutamate + H(+) [RHEA:24793]
Step 5 of 9: imidazole glycerol-phosphate synthase (EC 4.3.2.10); glutaminase (EC 3.5.1.2). Genes: hisH (C479_08438, M0BIZ0)
  5-[(5-phospho-1-deoxy-D-ribulos-1-ylimino)methylamino]-1-(5-phospho-beta-D-ribosyl)imidazole-4-carboxamide + L-glutamine = D-erythro-1-(imidazol-4-yl)glycerol 3-phosphate + 5-amino-1-(5-phospho-beta-D-ribosyl)imidazole-4-carboxamide + L-glutamate + H(+) [RHEA:24793]
  L-glutamine + H2O = L-glutamate + NH4(+) [RHEA:15889]
Step 6 of 9: imidazoleglycerol-phosphate dehydratase (EC 4.2.1.19). Genes: hisB (C479_08788, M0BJ62)
  D-erythro-1-(imidazol-4-yl)glycerol 3-phosphate = 3-(imidazol-4-yl)-2-oxopropyl phosphate + H2O [RHEA:11040]
Step 7 of 9: histidinol-phosphate transaminase (EC 2.6.1.9). Genes: hisC (C479_00095, M0BTA4)
  L-histidinol phosphate + 2-oxoglutarate = 3-(imidazol-4-yl)-2-oxopropyl phosphate + L-glutamate [RHEA:23744]
Step 9 of 9: histidinol dehydrogenase (EC 1.1.1.23). Genes: hisD (C479_01231, M0BR56)
  L-histidinol + 2 NAD(+) + H2O = L-histidine + 2 NADH + 3 H(+) [RHEA:20641]
